Fatty acid biosynthesis in Agathobacter rectalis ATCC 33656

Class: Lipid metabolism. Proteins placed by automatic annotation (unreviewed entries).

Member: beta-ketoacyl-[acyl-carrier-protein] synthase III (EC 2.3.1.180); branched-chain beta-ketoacyl-[acyl-carrier-protein] synthase (EC 2.3.1.300). Genes: fabH (EUBREC_3140, C4Z8P0)
  malonyl-[ACP] + acetyl-CoA + H(+) = 3-oxobutanoyl-[ACP] + CO2 + CoA [RHEA:12080]
  2-methylpropanoyl-CoA + malonyl-[ACP] + H(+) = 4-methyl-3-oxopentanoyl-[ACP] + CO2 + CoA [RHEA:42268]
  3-methylbutanoyl-CoA + malonyl-[ACP] + H(+) = 5-methyl-3-oxohexanoyl-[ACP] + CO2 + CoA [RHEA:42272]
  (2S)-2-methylbutanoyl-CoA + malonyl-[ACP] + H(+) = (4S)-4-methyl-3-oxohexanoyl-[ACP] + CO2 + CoA [RHEA:42276]
Member: 3-oxoacyl-[acyl-carrier-protein] reductase (EC 1.1.1.100). Genes: EUBREC_3145 (C4Z8P5)
  a (3R)-hydroxyacyl-[ACP] + NADP(+) = a 3-oxoacyl-[ACP] + NADPH + H(+) [RHEA:17397]
Member: beta-ketoacyl-[acyl-carrier-protein] synthase I (EC 2.3.1.41); beta-ketoacyl-[acyl-carrier-protein] synthase II (EC 2.3.1.179). Genes: EUBREC_3144 (C4Z8P4)
  a fatty acyl-[ACP] + malonyl-[ACP] + H(+) = a 3-oxoacyl-[ACP] + holo-[ACP] + CO2 [RHEA:22836]
  (9Z)-hexadecenoyl-[ACP] + malonyl-[ACP] + H(+) = 3-oxo-(11Z)-octadecenoyl-[ACP] + holo-[ACP] + CO2 [RHEA:55040]
Other members. Genes: acpP (EUBREC_3148, C4Z8P8), acpP (EUBREC_1499, C4Z922)
